Phosphatidylethanolamine biosynthesis in Trinickia dabaoshanensis

Class: Phospholipid metabolism. Proteins placed by automatic annotation (unreviewed entries).

Sub-pathway: phosphatidylethanolamine from CDP-diacylglycerol
Step 2 of 2: phosphatidylserine decarboxylase (EC 4.1.1.65). Genes: psd (C0Z18_15565, A0A2N7VNL0)
  a 1,2-diacyl-sn-glycero-3-phospho-L-serine + H(+) = a 1,2-diacyl-sn-glycero-3-phosphoethanolamine + CO2 [RHEA:20828]
